10090 (GEMsforTrophicLevels): Transport reactions (part 7 of 20)
Organism: Mus musculus
4143 reactions and 625 genes.

999. HMR_5720
   cysteine [extracellular] + homoserine [cytosol] + Na+ [extracellular] -> cysteine [cytosol] + homoserine [extracellular] + Na+ [cytosol]
   Genes: Slc7a6
   Evidence: PMID 14770309, 14770310

1000. HMR_5790
   cysteine [cytosol] + Na+ [extracellular] + threonine [extracellular] -> cysteine [extracellular] + Na+ [cytosol] + threonine [cytosol]
   Genes: Slc1a5 or Slc1a4 or Slc7a6
   Evidence: PMID 14770309, 14770310

1001. HMR_5721
   cysteine [extracellular] + isoleucine [cytosol] + Na+ [extracellular] -> cysteine [cytosol] + isoleucine [extracellular] + Na+ [cytosol]
   Genes: Slc7a6
   Evidence: PMID 14770309, 14770310

1002. HMR_5805
   cysteine [cytosol] + homoserine [extracellular] + Na+ [extracellular] -> cysteine [extracellular] + homoserine [cytosol] + Na+ [cytosol]
   Genes: Slc7a6
   Evidence: PMID 14770309, 14770310

1003. HMR_5867
   cysteine [extracellular] + lysine [cytosol] + Na+ [extracellular] -> cysteine [cytosol] + lysine [extracellular] + Na+ [cytosol]
   Genes: Slc7a6
   Evidence: PMID 14770309, 14770310

1004. HMR_5820
   cysteine [cytosol] + isoleucine [extracellular] + Na+ [extracellular] -> cysteine [extracellular] + isoleucine [cytosol] + Na+ [cytosol]
   Genes: Slc7a6
   Evidence: PMID 14770309, 14770310

1005. HMR_5869
   cysteine [extracellular] + Na+ [extracellular] + ornithine [cytosol] -> cysteine [cytosol] + Na+ [cytosol] + ornithine [extracellular]
   Genes: Slc7a6
   Evidence: PMID 14770309, 14770310

1006. HMR_5915
   cysteine [cytosol] + lysine [extracellular] -> cysteine [extracellular] + lysine [cytosol]
   Genes: Slc3a1 and Slc7a9 and Slc7a6
   Evidence: PMID 14770309, 14770310

1007. HMR_5870
   cysteine [extracellular] + histidine [cytosol] + Na+ [extracellular] -> cysteine [cytosol] + histidine [extracellular] + Na+ [cytosol]
   Genes: Slc7a6
   Evidence: PMID 14770309, 14770310

1008. HMR_5947
   cysteine [cytosol] + ornithine [extracellular] -> cysteine [extracellular] + ornithine [cytosol]
   Genes: Slc3a1 and Slc7a9 and Slc7a6
   Evidence: PMID 14770309, 14770310

1009. HMR_6377
   cysteine [extracellular] + Na+ [extracellular] -> cysteine [cytosol] + Na+ [cytosol]
   Genes: Slc1a5 or Slc6a15 or Slc1a4 or Slc6a19 or Slc38a4
   Evidence: PMID 12845534, 10823827, 11452978, 15632147

1010. HMR_5963
   cysteine [cytosol] + histidine [extracellular] -> cysteine [extracellular] + histidine [cytosol]
   Genes: Slc3a1 and Slc7a9 and Slc7a6
   Evidence: PMID 14770309, 14770310

1011. HMR_9599
   chloride [extracellular] + cysteine [extracellular] + 2 Na+ [extracellular] -> chloride [cytosol] + cysteine [cytosol] + 2 Na+ [cytosol]
   Genes: Slc6a9

1012. HMR_5121
   cysteine [cytosol] -> cysteine [mitochondria]
   Evidence: PMID 911815, 12930836, 16288981

1013. Transport of L-Cysteine with Symport of Sodium And Antiport of Proton by Snat5 Transporter (CYSSNAT5tc)
   cysteine [extracellular] + H+ [cytosol] + Na+ [extracellular] <-> cysteine [cytosol] + H+ [extracellular] + Na+ [cytosol]
   Genes: Slc38a5
   Evidence: PMID 12845534, 18195088

1014. Cysteine Transport by B0At3 (CYSB0AT3tc)
   chloride [extracellular] + cysteine [extracellular] + Na+ [extracellular] -> chloride [cytosol] + cysteine [cytosol] + Na+ [cytosol]
   Genes: Cltrn and Slc6a18

1015. HMR_5840
   glutamine [extracellular] + histidine [cytosol] + Na+ [extracellular] -> glutamine [cytosol] + histidine [extracellular] + Na+ [cytosol]
   Genes: Slc7a6
   Evidence: PMID 14770309, 14770310

1016. HMR_5724
   glutamine [cytosol] + leucine [extracellular] + Na+ [extracellular] -> glutamine [extracellular] + leucine [cytosol] + Na+ [cytosol]
   Genes: Slc7a6
   Evidence: PMID 14770309, 14770310

1017. HMR_5625
   glutamine [extracellular] + leucine [cytosol] + Na+ [extracellular] -> glutamine [cytosol] + leucine [extracellular] + Na+ [cytosol]
   Genes: Slc7a6 or Slc7a5
   Evidence: PMID 14770309, 14770310

1018. HMR_5739
   glutamine [cytosol] + Na+ [extracellular] + proline [extracellular] -> glutamine [extracellular] + Na+ [cytosol] + proline [cytosol]
   Genes: Slc7a6
   Evidence: PMID 14770309, 14770310

1019. HMR_5626
   glutamine [extracellular] + Na+ [extracellular] + proline [cytosol] -> glutamine [cytosol] + Na+ [cytosol] + proline [extracellular]
   Genes: Slc7a6 or Slc7a5
   Evidence: PMID 14770309, 14770310

1020. HMR_5769
   glutamine [cytosol] + Na+ [extracellular] + valine [extracellular] -> glutamine [extracellular] + Na+ [cytosol] + valine [cytosol]
   Genes: Slc7a6
   Evidence: PMID 14770309, 14770310

1021. HMR_5628
   glutamine [extracellular] + Na+ [extracellular] + valine [cytosol] -> glutamine [cytosol] + Na+ [cytosol] + valine [extracellular]
   Genes: Slc7a6 or Slc7a5
   Evidence: PMID 14770309, 14770310

1022. HMR_5784
   glutamine [cytosol] + Na+ [extracellular] + threonine [extracellular] -> glutamine [extracellular] + Na+ [cytosol] + threonine [cytosol]
   Genes: Slc1a5 or Slc7a6
   Evidence: PMID 14770309, 14770310

1023. HMR_5629
   glutamine [extracellular] + Na+ [extracellular] + threonine [cytosol] -> glutamine [cytosol] + Na+ [cytosol] + threonine [extracellular]
   Genes: Slc1a5 or Slc7a6
   Evidence: PMID 14770309, 14770310

1024. HMR_5799
   glutamine [cytosol] + homoserine [extracellular] + Na+ [extracellular] -> glutamine [extracellular] + homoserine [cytosol] + Na+ [cytosol]
   Genes: Slc7a6
   Evidence: PMID 14770309, 14770310

1025. HMR_5630
   glutamine [extracellular] + homoserine [cytosol] + Na+ [extracellular] -> glutamine [cytosol] + homoserine [extracellular] + Na+ [cytosol]
   Genes: Slc7a6 or Slc7a5
   Evidence: PMID 14770309, 14770310

1026. HMR_5814
   glutamine [cytosol] + isoleucine [extracellular] + Na+ [extracellular] -> glutamine [extracellular] + isoleucine [cytosol] + Na+ [cytosol]
   Genes: Slc7a6
   Evidence: PMID 14770309, 14770310

1027. HMR_5631
   glutamine [extracellular] + isoleucine [cytosol] + Na+ [extracellular] -> glutamine [cytosol] + isoleucine [extracellular] + Na+ [cytosol]
   Genes: Slc7a6 or Slc7a5
   Evidence: PMID 14770309, 14770310

1028. HMR_5909
   glutamine [cytosol] + lysine [extracellular] -> glutamine [extracellular] + lysine [cytosol]
   Genes: Slc3a1 and Slc7a9 and Slc7a6
   Evidence: PMID 14770309, 14770310

1029. HMR_5837
   glutamine [extracellular] + lysine [cytosol] + Na+ [extracellular] -> glutamine [cytosol] + lysine [extracellular] + Na+ [cytosol]
   Genes: Slc7a6
   Evidence: PMID 14770309, 14770310

1030. HMR_5941
   glutamine [cytosol] + ornithine [extracellular] -> glutamine [extracellular] + ornithine [cytosol]
   Genes: Slc3a1 and Slc7a9 and Slc7a6
   Evidence: PMID 14770309, 14770310

1031. HMR_5839
   glutamine [extracellular] + Na+ [extracellular] + ornithine [cytosol] -> glutamine [cytosol] + Na+ [cytosol] + ornithine [extracellular]
   Genes: Slc7a6
   Evidence: PMID 14770309, 14770310

1032. HMR_5957
   glutamine [cytosol] + histidine [extracellular] -> glutamine [extracellular] + histidine [cytosol]
   Genes: Slc3a1 and Slc7a9 and Slc7a6
   Evidence: PMID 14770309, 14770310

1033. HMR_6380
   glutamine [extracellular] + H+ [cytosol] + Na+ [extracellular] -> glutamine [cytosol] + H+ [extracellular] + Na+ [cytosol]
   Genes: Slc38a2 or Slc38a4 or Slc38a1 or Slc38a5
   Evidence: PMID 12845534

1034. HMR_7643
   D-alanine [cytosol] + glutamine [extracellular] <-> D-alanine [extracellular] + glutamine [cytosol]
   Genes: Slc3a2 and Slc7a10

1035. HMR_7644
   D-alanine [cytosol] + glycine [extracellular] <-> D-alanine [extracellular] + glycine [cytosol]
   Genes: Slc3a2 and Slc7a10

1036. HMR_7645
   D-alanine [extracellular] + H+ [extracellular] -> D-alanine [cytosol] + H+ [cytosol]
   Genes: Slc36a1

1037. HMR_7646
   D-alanine [cytosol] -> D-alanine [peroxisome]
   Genes: Slc36a1

1038. HMR_8688
   D-alanine [cytosol] + H+ [cytosol] <-> D-alanine [lysosome] + H+ [lysosome]
   Genes: Slc36a1

1039. HMR_9190
   D-alanine [extracellular] -> D-alanine [cytosol]
   Genes: Slc3a2 and Slc7a10

1040. HMR_5632
   glycine [cytosol] + Na+ [extracellular] + serine [extracellular] -> glycine [extracellular] + Na+ [cytosol] + serine [cytosol]
   Genes: Slc7a6 or Slc7a5
   Evidence: PMID 14770309, 14770310

1041. HMR_5589
   glycine [extracellular] + Na+ [extracellular] + serine [cytosol] -> glycine [cytosol] + Na+ [cytosol] + serine [extracellular]
   Genes: Slc7a6 or Slc7a5
   Evidence: PMID 14770309, 14770310

1042. HMR_5647
   glycine [cytosol] + methionine [extracellular] + Na+ [extracellular] -> glycine [extracellular] + methionine [cytosol] + Na+ [cytosol]
   Genes: Slc7a6 or Slc7a5
   Evidence: PMID 14770309, 14770310

1043. HMR_5590
   glycine [extracellular] + methionine [cytosol] + Na+ [extracellular] -> glycine [cytosol] + methionine [extracellular] + Na+ [cytosol]
   Genes: Slc7a6 or Slc7a5
   Evidence: PMID 14770309, 14770310

1044. HMR_5662
   glycine [cytosol] + Na+ [extracellular] + tryptophan [extracellular] -> glycine [extracellular] + Na+ [cytosol] + tryptophan [cytosol]
   Genes: Slc7a6 or Slc7a5
   Evidence: PMID 14770309, 14770310

1045. HMR_5591
   glycine [extracellular] + Na+ [extracellular] + tryptophan [cytosol] -> glycine [cytosol] + Na+ [cytosol] + tryptophan [extracellular]
   Genes: Slc7a6 or Slc7a5
   Evidence: PMID 14770309, 14770310

1046. HMR_5677
   glycine [cytosol] + Na+ [extracellular] + phenylalanine [extracellular] -> glycine [extracellular] + Na+ [cytosol] + phenylalanine [cytosol]
   Genes: Slc7a6
   Evidence: PMID 14770309, 14770310

1047. HMR_5592
   glycine [extracellular] + Na+ [extracellular] + phenylalanine [cytosol] -> glycine [cytosol] + Na+ [cytosol] + phenylalanine [extracellular]
   Genes: Slc7a6 or Slc7a5
   Evidence: PMID 14770309, 14770310

1048. HMR_5692
   glycine [cytosol] + Na+ [extracellular] + tyrosine [extracellular] -> glycine [extracellular] + Na+ [cytosol] + tyrosine [cytosol]
   Genes: Slc7a6
   Evidence: PMID 14770309, 14770310

1049. HMR_5593
   glycine [extracellular] + Na+ [extracellular] + tyrosine [cytosol] -> glycine [cytosol] + Na+ [cytosol] + tyrosine [extracellular]
   Genes: Slc7a6 or Slc7a5
   Evidence: PMID 14770309, 14770310

1050. HMR_5722
   glycine [cytosol] + leucine [extracellular] + Na+ [extracellular] -> glycine [extracellular] + leucine [cytosol] + Na+ [cytosol]
   Genes: Slc7a6
   Evidence: PMID 14770309, 14770310

1051. HMR_5595
   glycine [extracellular] + leucine [cytosol] + Na+ [extracellular] -> glycine [cytosol] + leucine [extracellular] + Na+ [cytosol]
   Genes: Slc7a6 or Slc7a5
   Evidence: PMID 14770309, 14770310

1052. HMR_5737
   glycine [cytosol] + Na+ [extracellular] + proline [extracellular] -> glycine [extracellular] + Na+ [cytosol] + proline [cytosol]
   Genes: Slc7a6
   Evidence: PMID 14770309, 14770310

1053. HMR_5596
   glycine [extracellular] + Na+ [extracellular] + proline [cytosol] -> glycine [cytosol] + Na+ [cytosol] + proline [extracellular]
   Genes: Slc7a6 or Slc7a5
   Evidence: PMID 14770309, 14770310

1054. HMR_5767
   glycine [cytosol] + Na+ [extracellular] + valine [extracellular] -> glycine [extracellular] + Na+ [cytosol] + valine [cytosol]
   Genes: Slc7a6
   Evidence: PMID 14770309, 14770310

1055. HMR_5598
   glycine [extracellular] + Na+ [extracellular] + valine [cytosol] -> glycine [cytosol] + Na+ [cytosol] + valine [extracellular]
   Genes: Slc7a6 or Slc7a5
   Evidence: PMID 14770309, 14770310

1056. HMR_5782
   glycine [cytosol] + Na+ [extracellular] + threonine [extracellular] -> glycine [extracellular] + Na+ [cytosol] + threonine [cytosol]
   Genes: Slc7a6
   Evidence: PMID 14770309, 14770310

1057. HMR_5599
   glycine [extracellular] + Na+ [extracellular] + threonine [cytosol] -> glycine [cytosol] + Na+ [cytosol] + threonine [extracellular]
   Genes: Slc7a6 or Slc7a5
   Evidence: PMID 14770309, 14770310

1058. HMR_5797
   glycine [cytosol] + homoserine [extracellular] + Na+ [extracellular] -> glycine [extracellular] + homoserine [cytosol] + Na+ [cytosol]
   Genes: Slc7a6
   Evidence: PMID 14770309, 14770310

1059. HMR_5600
   glycine [extracellular] + homoserine [cytosol] + Na+ [extracellular] -> glycine [cytosol] + homoserine [extracellular] + Na+ [cytosol]
   Genes: Slc7a6 or Slc7a5
   Evidence: PMID 14770309, 14770310

1060. HMR_5812
   glycine [cytosol] + isoleucine [extracellular] + Na+ [extracellular] -> glycine [extracellular] + isoleucine [cytosol] + Na+ [cytosol]
   Genes: Slc7a6
   Evidence: PMID 14770309, 14770310

1061. HMR_5601
   glycine [extracellular] + isoleucine [cytosol] + Na+ [extracellular] -> glycine [cytosol] + isoleucine [extracellular] + Na+ [cytosol]
   Genes: Slc7a6 or Slc7a5
   Evidence: PMID 14770309, 14770310

1062. HMR_5907
   glycine [cytosol] + lysine [extracellular] -> glycine [extracellular] + lysine [cytosol]
   Genes: Slc3a1 and Slc7a9 and Slc7a6
   Evidence: PMID 14770309, 14770310

1063. HMR_5827
   glycine [extracellular] + lysine [cytosol] + Na+ [extracellular] -> glycine [cytosol] + lysine [extracellular] + Na+ [cytosol]
   Genes: Slc7a6
   Evidence: PMID 14770309, 14770310

1064. HMR_5939
   glycine [cytosol] + ornithine [extracellular] -> glycine [extracellular] + ornithine [cytosol]
   Genes: Slc3a1 and Slc7a9 and Slc7a6
   Evidence: PMID 14770309, 14770310

1065. HMR_5829
   glycine [extracellular] + Na+ [extracellular] + ornithine [cytosol] -> glycine [cytosol] + Na+ [cytosol] + ornithine [extracellular]
   Genes: Slc7a6
   Evidence: PMID 14770309, 14770310

1066. HMR_5955
   glycine [cytosol] + histidine [extracellular] -> glycine [extracellular] + histidine [cytosol]
   Genes: Slc3a1 and Slc7a9 and Slc7a6
   Evidence: PMID 14770309, 14770310

1067. HMR_6371
   glycine [extracellular] + H+ [extracellular] -> glycine [cytosol] + H+ [cytosol]
   Genes: Slc36a1 or Slc36a2 or Slc36a4 or Slc36a3
   Evidence: PMID 12748860

1068. HMR_7737
   ATP [cytosol] + 3 glycine [cytosol] + H2O [cytosol] -> ADP [cytosol] + 3 glycine [extracellular] + H+ [cytosol] + Pi [cytosol]
   Genes: Slc32a1

1069. HMR_8734
   D-serine [cytosol] + glycine [extracellular] <-> D-serine [extracellular] + glycine [cytosol]
   Genes: Slc3a2 and Slc7a10

1070. HMR_8733
   D-serine [cytosol] + glutamine [extracellular] <-> D-serine [extracellular] + glutamine [cytosol]
   Genes: Slc3a2 and Slc7a10

1071. HMR 9191 (HMR_9191)
   D-serine [extracellular] -> D-serine [cytosol]
   Genes: Slc3a2 and Slc7a10

1072. HMR_5101
   glutamine [cytosol] + H+ [inner mitochondria] -> glutamine [mitochondria] + H+ [mitochondria]
   Evidence: PMID 11004451, 2015813

1073. HMR_5102
   glutamine [mitochondria] + H+ [inner mitochondria] -> glutamine [cytosol] + H+ [mitochondria]

1074. L-Glutamine Transport via Electroneutral Transporter (GLNtm)
   glutamine [cytosol] -> glutamine [mitochondria]

1075. HMR_5124
   glycine [cytosol] <-> glycine [mitochondria]
   Genes: Slc25a38
   Evidence: PMID 27476175

1076. HMR_3848
   glycine [cytosol] <-> glycine [peroxisome]

1077. Transport of Glycine   via Proton Symport, Reversible, Lysosomal (GLYt2rL), EC 2.7.1.31
   glycine [lysosome] + H+ [lysosome] <-> glycine [cytosol] + H+ [cytosol]
   Genes: Slc36a1
   Evidence: PMID 11390972, 11959859

1078. Secretion of Glycine  via Secretory Vesicle (ATP Driven) (GLYVESSEC)
   ATP [cytosol] + glycine [cytosol] + H2O [cytosol] -> ADP [cytosol] + glycine [extracellular] + H+ [cytosol] + Pi [cytosol]
   Genes: Slc32a1
   Evidence: PMID 12750892, 15383652

1079. HMR_9606
   glycine [extracellular] + H+ [cytosol] + Na+ [extracellular] -> glycine [cytosol] + H+ [extracellular] + Na+ [cytosol]
   Genes: Slc38a5

1080. Hydrolysis of Glycylycine for Uptake (GLYGLYCNc)
   H2O + Glycyl-Glycine <-> 2 glycine  (cytosol)
   Genes: Cndp2 or Cndp1
   Evidence: PMID 6993048, 4919261, 20178671, 12473676

1081. Hydrolysis of Glycylsarcosine for Uptake (GLYSARCNc)
   H2O + Glycylsarcosine <-> glycine + sarcosine  (cytosol)
   Genes: Tpp1
   Evidence: PMID 6746633, 4778946, 7171621, 3293467

1082. Hydrolysis of Glycylproline (PROGLYPRO1c)
   H2O + L-Prolinylglycine <-> glycine + proline  (cytosol)
   Genes: Pepd
   Evidence: PMID 15552267

1083. Hydrolysis of Leucylglycine (LEUGLYHYc), EC 3.4.11.1
   H2O + Leucyl-Glycine <-> glycine + leucine  (cytosol)

1084. Hydrolysis of Glycylleucine (GLYLEUHYDROc), EC 3.4.11.2
   H2O + Glycylleucine <-> glycine + leucine  (cytosol)
   Genes: Dpep1 or Cndp2
   Evidence: PMID 4074331, 964683

1085. Hydrolysis of Prolylglycine (GLYPROPRO1c), EC 3.4.13.18
   H2O + Glycylproline <-> glycine + proline  (cytosol)
   Genes: Pepd
   Evidence: PMID 14580160, 2317925, 18340504

1086. HMR_5087
   proline [cytosol] -> proline [extracellular]
   Genes: Slc7a7 or Slc36a1 or Slc7a8 or Slc43a1 or Slc7a3 or Slc7a2 or Slc43a2 or Slc7a5 or Slc7a1
   Evidence: PMID 12930836, 16288981, 911815, 10049700, 10574970, 11389679, 11557028, 11564694, 12824232, 14574404

1087. HMR_5322
   Na+ [extracellular] + proline [extracellular] -> Na+ [cytosol] + proline [cytosol]
   Genes: Slc6a15 or Slc38a2 or Slc38a4 or Slc38a1 or Slc6a20b or Slc6a20a or Slc6a7
   Evidence: PMID 12845534, 10823827, 11452978, 15632147

1088. HMR_5506
   proline [cytosol] + serine [extracellular] <-> proline [extracellular] + serine [cytosol]
   Genes: Slc7a5
   Evidence: PMID 14770309, 14770310

1089. HMR_5517
   methionine [cytosol] + proline [extracellular] <-> methionine [extracellular] + proline [cytosol]
   Genes: Slc7a5
   Evidence: PMID 14770309, 14770310

1090. HMR_5324
   methionine [extracellular] + Na+ [extracellular] -> methionine [cytosol] + Na+ [cytosol]
   Genes: Slc22a5 or Slc6a15 or Slc6a19 or Slc38a2 or Slc38a4 or Slc38a1 or Slc22a21
   Evidence: PMID 12845534

1091. HMR_5073
   methionine [cytosol] -> methionine [extracellular]
   Genes: (Slc3a2 and Slc7a8) or Slc7a7 or Slc36a1 or Slc43a1 or Slc7a3 or Slc7a2 or Slc43a2 or Slc7a5 or Slc7a1
   Evidence: PMID 12930836, 16288981, 911815, 10049700, 10574970, 11389679, 11557028, 11564694, 12824232, 14574404

1092. HMR_5500
   methionine [cytosol] + serine [extracellular] <-> methionine [extracellular] + serine [cytosol]
   Genes: Slc7a5
   Evidence: PMID 14770309, 14770310

1093. HMR_5512
   methionine [cytosol] + tryptophan [extracellular] <-> methionine [extracellular] + tryptophan [cytosol]
   Genes: Slc7a5
   Evidence: PMID 14770309, 14770310

1094. HMR_5513
   methionine [cytosol] + phenylalanine [extracellular] <-> methionine [extracellular] + phenylalanine [cytosol]
   Genes: Slc7a5
   Evidence: PMID 14770309, 14770310

1095. HMR_5514
   methionine [cytosol] + tyrosine [extracellular] <-> methionine [extracellular] + tyrosine [cytosol]
   Genes: Slc7a5
   Evidence: PMID 14770309, 14770310

1096. HMR_5516
   leucine [cytosol] + methionine [extracellular] <-> leucine [extracellular] + methionine [cytosol]
   Genes: Slc3a2 and Slc7a5
   Evidence: PMID 14770309, 14770310

1097. HMR_5505
   leucine [cytosol] + serine [extracellular] <-> leucine [extracellular] + serine [cytosol]
   Genes: Slc7a5
   Evidence: PMID 14770309, 14770310

1098. HMR_5526
   leucine [cytosol] + tryptophan [extracellular] <-> leucine [extracellular] + tryptophan [cytosol]
   Genes: Slc7a5
   Evidence: PMID 14770309, 14770310

1099. HMR_5535
   leucine [cytosol] + phenylalanine [extracellular] <-> leucine [extracellular] + phenylalanine [cytosol]
   Genes: Abca1 or Slc7a5
   Evidence: PMID 14770309, 14770310

1100. HMR_5543
   leucine [cytosol] + tyrosine [extracellular] <-> leucine [extracellular] + tyrosine [cytosol]
   Genes: Slc7a5
   Evidence: PMID 14770309, 14770310

1101. HMR_5557
   leucine [cytosol] + proline [extracellular] <-> leucine [extracellular] + proline [cytosol]
   Genes: Slc7a5
   Evidence: PMID 14770309, 14770310

1102. HMR_5559
   leucine [cytosol] + valine [extracellular] <-> leucine [extracellular] + valine [cytosol]
   Genes: Slc7a5
   Evidence: PMID 14770309, 14770310

1103. HMR_5560
   leucine [cytosol] + threonine [extracellular] <-> leucine [extracellular] + threonine [cytosol]
   Genes: Slc7a5
   Evidence: PMID 14770309, 14770310

1104. HMR_5561
   homoserine [cytosol] + leucine [extracellular] <-> homoserine [extracellular] + leucine [cytosol]
   Genes: Slc7a5
   Evidence: PMID 14770309, 14770310

1105. HMR_5441
   homoserine [cytosol] <-> homoserine [extracellular]
   Genes: Slc43a1
   Evidence: PMID 12930836, 16288981, 911815, 10049700, 10574970, 11389679, 11557028, 11564694, 12824232, 14574404

1106. HMR_5510
   homoserine [cytosol] + serine [extracellular] <-> homoserine [extracellular] + serine [cytosol]
   Genes: Slc7a5
   Evidence: PMID 14770309, 14770310

1107. HMR_5521
   homoserine [cytosol] + methionine [extracellular] <-> homoserine [extracellular] + methionine [cytosol]
   Genes: Slc7a5
   Evidence: PMID 14770309, 14770310

1108. HMR_5531
   homoserine [cytosol] + tryptophan [extracellular] <-> homoserine [extracellular] + tryptophan [cytosol]
   Genes: Abca1 or Slc7a5
   Evidence: PMID 14770309, 14770310

1109. HMR_5540
   homoserine [cytosol] + phenylalanine [extracellular] <-> homoserine [extracellular] + phenylalanine [cytosol]
   Genes: Abca1 or Slc7a5
   Evidence: PMID 14770309, 14770310

1110. HMR_5548
   homoserine [cytosol] + tyrosine [extracellular] <-> homoserine [extracellular] + tyrosine [cytosol]
   Genes: Slc7a5
   Evidence: PMID 14770309, 14770310

1111. HMR_5566
   homoserine [cytosol] + proline [extracellular] <-> homoserine [extracellular] + proline [cytosol]
   Genes: Slc7a5
   Evidence: PMID 14770309, 14770310

1112. HMR_5573
   homoserine [cytosol] + valine [extracellular] <-> homoserine [extracellular] + valine [cytosol]
   Genes: Slc7a5
   Evidence: PMID 14770309, 14770310

1113. HMR_5575
   homoserine [cytosol] + threonine [extracellular] <-> homoserine [extracellular] + threonine [cytosol]
   Genes: Slc7a5
   Evidence: PMID 14770309, 14770310

1114. HMR_5577
   homoserine [cytosol] + isoleucine [extracellular] <-> homoserine [extracellular] + isoleucine [cytosol]
   Genes: Slc7a5
   Evidence: PMID 14770309, 14770310

1115. HMR_5800
   homoserine [extracellular] + Na+ [extracellular] + serine [cytosol] -> homoserine [cytosol] + Na+ [cytosol] + serine [extracellular]
   Genes: Slc7a6
   Evidence: PMID 14770309, 14770310

1116. HMR_5645
   homoserine [cytosol] + Na+ [extracellular] + serine [extracellular] -> homoserine [extracellular] + Na+ [cytosol] + serine [cytosol]
   Genes: Slc7a6 or Slc7a5
   Evidence: PMID 14770309, 14770310

1117. HMR_5801
   homoserine [extracellular] + methionine [cytosol] + Na+ [extracellular] -> homoserine [cytosol] + methionine [extracellular] + Na+ [cytosol]
   Genes: Slc7a6
   Evidence: PMID 14770309, 14770310

1118. HMR_5660
   homoserine [cytosol] + methionine [extracellular] + Na+ [extracellular] -> homoserine [extracellular] + methionine [cytosol] + Na+ [cytosol]
   Genes: Slc7a6 or Slc7a5
   Evidence: PMID 14770309, 14770310

1119. HMR_5802
   homoserine [extracellular] + Na+ [extracellular] + tryptophan [cytosol] -> homoserine [cytosol] + Na+ [cytosol] + tryptophan [extracellular]
   Genes: Slc7a6
   Evidence: PMID 14770309, 14770310

1120. HMR_5675
   homoserine [cytosol] + Na+ [extracellular] + tryptophan [extracellular] -> homoserine [extracellular] + Na+ [cytosol] + tryptophan [cytosol]
   Genes: Slc7a6 or Slc7a5
   Evidence: PMID 14770309, 14770310

1121. HMR_5803
   homoserine [extracellular] + Na+ [extracellular] + phenylalanine [cytosol] -> homoserine [cytosol] + Na+ [cytosol] + phenylalanine [extracellular]
   Genes: Slc7a6
   Evidence: PMID 14770309, 14770310

1122. HMR_5690
   homoserine [cytosol] + Na+ [extracellular] + phenylalanine [extracellular] -> homoserine [extracellular] + Na+ [cytosol] + phenylalanine [cytosol]
   Genes: Slc7a6
   Evidence: PMID 14770309, 14770310

1123. HMR_5804
   homoserine [extracellular] + Na+ [extracellular] + tyrosine [cytosol] -> homoserine [cytosol] + Na+ [cytosol] + tyrosine [extracellular]
   Genes: Slc7a6
   Evidence: PMID 14770309, 14770310

1124. HMR_5705
   homoserine [cytosol] + Na+ [extracellular] + tyrosine [extracellular] -> homoserine [extracellular] + Na+ [cytosol] + tyrosine [cytosol]
   Genes: Slc7a6
   Evidence: PMID 14770309, 14770310

1125. HMR_5806
   homoserine [extracellular] + leucine [cytosol] + Na+ [extracellular] -> homoserine [cytosol] + leucine [extracellular] + Na+ [cytosol]
   Genes: Slc7a6
   Evidence: PMID 14770309, 14770310

1126. HMR_5735
   homoserine [cytosol] + leucine [extracellular] + Na+ [extracellular] -> homoserine [extracellular] + leucine [cytosol] + Na+ [cytosol]
   Genes: Slc7a6
   Evidence: PMID 14770309, 14770310

1127. HMR_5807
   homoserine [extracellular] + Na+ [extracellular] + proline [cytosol] -> homoserine [cytosol] + Na+ [cytosol] + proline [extracellular]
   Genes: Slc7a6
   Evidence: PMID 14770309, 14770310

1128. HMR_5750
   homoserine [cytosol] + Na+ [extracellular] + proline [extracellular] -> homoserine [extracellular] + Na+ [cytosol] + proline [cytosol]
   Genes: Slc7a6
   Evidence: PMID 14770309, 14770310

1129. HMR_5809
   homoserine [extracellular] + Na+ [extracellular] + valine [cytosol] -> homoserine [cytosol] + Na+ [cytosol] + valine [extracellular]
   Genes: Slc7a6
   Evidence: PMID 14770309, 14770310

1130. HMR_5780
   homoserine [cytosol] + Na+ [extracellular] + valine [extracellular] -> homoserine [extracellular] + Na+ [cytosol] + valine [cytosol]
   Genes: Slc7a6
   Evidence: PMID 14770309, 14770310

1131. HMR_5810
   homoserine [extracellular] + Na+ [extracellular] + threonine [cytosol] -> homoserine [cytosol] + Na+ [cytosol] + threonine [extracellular]
   Genes: Slc7a6
   Evidence: PMID 14770309, 14770310

1132. HMR_5795
   homoserine [cytosol] + Na+ [extracellular] + threonine [extracellular] -> homoserine [extracellular] + Na+ [cytosol] + threonine [cytosol]
   Genes: Slc7a6
   Evidence: PMID 14770309, 14770310

1133. HMR_5811
   homoserine [extracellular] + isoleucine [cytosol] + Na+ [extracellular] -> homoserine [cytosol] + isoleucine [extracellular] + Na+ [cytosol]
   Genes: Slc7a6
   Evidence: PMID 14770309, 14770310

1134. HMR_5826
   homoserine [cytosol] + isoleucine [extracellular] + Na+ [extracellular] -> homoserine [extracellular] + isoleucine [cytosol] + Na+ [cytosol]
   Genes: Slc7a6
   Evidence: PMID 14770309, 14770310

1135. HMR_5897
   homoserine [extracellular] + lysine [cytosol] + Na+ [extracellular] -> homoserine [cytosol] + lysine [extracellular] + Na+ [cytosol]
   Genes: Slc7a6
   Evidence: PMID 14770309, 14770310

1136. HMR_5921
   homoserine [cytosol] + lysine [extracellular] -> homoserine [extracellular] + lysine [cytosol]
   Genes: Slc3a1 and Slc7a9 and Slc7a6
   Evidence: PMID 14770309, 14770310

1137. HMR_5899
   homoserine [extracellular] + Na+ [extracellular] + ornithine [cytosol] -> homoserine [cytosol] + Na+ [cytosol] + ornithine [extracellular]
   Genes: Slc7a6
   Evidence: PMID 14770309, 14770310

1138. HMR_5953
   homoserine [cytosol] + ornithine [extracellular] -> homoserine [extracellular] + ornithine [cytosol]
   Genes: Slc3a1 and Slc7a9 and Slc7a6
   Evidence: PMID 14770309, 14770310

1139. HMR_5900
   histidine [cytosol] + homoserine [extracellular] + Na+ [extracellular] -> histidine [extracellular] + homoserine [cytosol] + Na+ [cytosol]
   Genes: Slc7a6
   Evidence: PMID 14770309, 14770310

1140. HMR_5958
   histidine [extracellular] + serine [cytosol] -> histidine [cytosol] + serine [extracellular]
   Genes: Slc3a1 and Slc7a9 and Slc7a6
   Evidence: PMID 14770309, 14770310

1141. HMR_5845
   histidine [cytosol] + Na+ [extracellular] + serine [extracellular] -> histidine [extracellular] + Na+ [cytosol] + serine [cytosol]
   Genes: Slc7a6
   Evidence: PMID 14770309, 14770310

1142. HMR_5959
   histidine [extracellular] + methionine [cytosol] -> histidine [cytosol] + methionine [extracellular]
   Genes: Slc3a1 and Slc7a9 and Slc7a6
   Evidence: PMID 14770309, 14770310

1143. HMR_5850
   histidine [cytosol] + methionine [extracellular] + Na+ [extracellular] -> histidine [extracellular] + methionine [cytosol] + Na+ [cytosol]
   Genes: Slc7a6
   Evidence: PMID 14770309, 14770310

1144. HMR_5960
   histidine [extracellular] + tryptophan [cytosol] -> histidine [cytosol] + tryptophan [extracellular]
   Genes: Slc3a1 and Slc7a9 and Slc7a6
   Evidence: PMID 14770309, 14770310

1145. HMR_5855
   histidine [cytosol] + Na+ [extracellular] + tryptophan [extracellular] -> histidine [extracellular] + Na+ [cytosol] + tryptophan [cytosol]
   Genes: Slc7a6
   Evidence: PMID 14770309, 14770310

1146. HMR_5961
   histidine [extracellular] + phenylalanine [cytosol] -> histidine [cytosol] + phenylalanine [extracellular]
   Genes: Slc3a1 and Slc7a9 and Slc7a6
   Evidence: PMID 14770309, 14770310

1147. HMR_5860
   histidine [cytosol] + Na+ [extracellular] + phenylalanine [extracellular] -> histidine [extracellular] + Na+ [cytosol] + phenylalanine [cytosol]
   Genes: Slc7a6
   Evidence: PMID 14770309, 14770310

1148. HMR_5962
   histidine [extracellular] + tyrosine [cytosol] -> histidine [cytosol] + tyrosine [extracellular]
   Genes: Slc3a1 and Slc7a9 and Slc7a6
   Evidence: PMID 14770309, 14770310

1149. HMR_5865
   histidine [cytosol] + Na+ [extracellular] + tyrosine [extracellular] -> histidine [extracellular] + Na+ [cytosol] + tyrosine [cytosol]
   Genes: Slc7a6
   Evidence: PMID 14770309, 14770310

1150. HMR_5964
   histidine [extracellular] + leucine [cytosol] -> histidine [cytosol] + leucine [extracellular]
   Genes: Slc3a1 and Slc7a9 and Slc7a6
   Evidence: PMID 14770309, 14770310

1151. HMR_5875
   histidine [cytosol] + leucine [extracellular] + Na+ [extracellular] -> histidine [extracellular] + leucine [cytosol] + Na+ [cytosol]
   Genes: Slc7a6
   Evidence: PMID 14770309, 14770310

1152. HMR_5965
   histidine [extracellular] + proline [cytosol] -> histidine [cytosol] + proline [extracellular]
   Genes: Slc3a1 and Slc7a9 and Slc7a6
   Evidence: PMID 14770309, 14770310

1153. HMR_5880
   histidine [cytosol] + Na+ [extracellular] + proline [extracellular] -> histidine [extracellular] + Na+ [cytosol] + proline [cytosol]
   Genes: Slc7a6
   Evidence: PMID 14770309, 14770310

1154. HMR_5967
   histidine [extracellular] + valine [cytosol] -> histidine [cytosol] + valine [extracellular]
   Genes: Slc3a1 and Slc7a9 and Slc7a6
   Evidence: PMID 14770309, 14770310

1155. HMR_5890
   histidine [cytosol] + Na+ [extracellular] + valine [extracellular] -> histidine [extracellular] + Na+ [cytosol] + valine [cytosol]
   Genes: Slc7a6
   Evidence: PMID 14770309, 14770310

1156. HMR_5968
   histidine [extracellular] + threonine [cytosol] -> histidine [cytosol] + threonine [extracellular]
   Genes: Slc3a1 and Slc7a9 and Slc7a6
   Evidence: PMID 14770309, 14770310

1157. HMR_5895
   histidine [cytosol] + Na+ [extracellular] + threonine [extracellular] -> histidine [extracellular] + Na+ [cytosol] + threonine [cytosol]
   Genes: Slc7a6
   Evidence: PMID 14770309, 14770310

1158. HMR_5969
   histidine [extracellular] + homoserine [cytosol] -> histidine [cytosol] + homoserine [extracellular]
   Genes: Slc3a1 and Slc7a9 and Slc7a6
   Evidence: PMID 14770309, 14770310

1159. HMR_5905
   histidine [cytosol] + isoleucine [extracellular] + Na+ [extracellular] -> histidine [extracellular] + isoleucine [cytosol] + Na+ [cytosol]
   Genes: Slc7a6
   Evidence: PMID 14770309, 14770310

1160. HMR_5970
   histidine [extracellular] + isoleucine [cytosol] -> histidine [cytosol] + isoleucine [extracellular]
   Genes: Slc3a1 and Slc7a9 and Slc7a6
   Evidence: PMID 14770309, 14770310

1161. HMR_6303
   H+ [cytosol] + histidine [cytosol] + lysine [mitochondria] -> H+ [mitochondria] + histidine [mitochondria] + lysine [cytosol]
   Genes: Slc25a2
   Evidence: PMID 14598172

1162. HMR_6304
   histidine [mitochondria] + lysine [cytosol] + H+ [inner mitochondria] -> H+ [mitochondria] + histidine [cytosol] + lysine [mitochondria]
   Genes: Slc25a2
   Evidence: PMID 14598172

1163. HMR_6313
   H+ [cytosol] + histidine [cytosol] + ornithine [mitochondria] -> H+ [mitochondria] + histidine [mitochondria] + ornithine [cytosol]
   Genes: Slc25a15 or Slc25a2
   Evidence: PMID 14598172

1164. HMR_6314
   histidine [mitochondria] + ornithine [cytosol] + H+ [inner mitochondria] -> H+ [mitochondria] + histidine [cytosol] + ornithine [mitochondria]
   Genes: Slc25a15 or Slc25a2
   Evidence: PMID 14598172

1165. HMR_6316
   citrulline [mitochondria] + histidine [cytosol] + H+ [inner mitochondria] -> citrulline [cytosol] + H+ [mitochondria] + histidine [mitochondria]
   Genes: Slc25a2
   Evidence: PMID 14598172

1166. HMR_6305
   citrulline [cytosol] + H+ [cytosol] + lysine [mitochondria] -> citrulline [mitochondria] + H+ [mitochondria] + lysine [cytosol]
   Genes: Slc25a2
   Evidence: PMID 14598172

1167. HMR_6306
   citrulline [mitochondria] + lysine [cytosol] + H+ [inner mitochondria] -> citrulline [cytosol] + H+ [mitochondria] + lysine [mitochondria]
   Genes: Slc25a2
   Evidence: PMID 14598172

1168. HMR_6315
   citrulline [cytosol] + histidine [mitochondria] + H+ [inner mitochondria] -> citrulline [mitochondria] + H+ [mitochondria] + histidine [cytosol]
   Genes: Slc25a2
   Evidence: PMID 14598172

1169. HMR_6317
   citrulline [mitochondria] + ornithine [cytosol] + H+ [inner mitochondria] -> citrulline [cytosol] + H+ [mitochondria] + ornithine [mitochondria]
   Genes: Slc25a15 or Slc25a2
   Evidence: PMID 14598172

1170. HMR_6318
   citrulline [cytosol] + H+ [cytosol] + ornithine [mitochondria] -> citrulline [mitochondria] + H+ [mitochondria] + ornithine [cytosol]
   Genes: Slc25a15 or Slc25a2
   Evidence: PMID 14598172

1171. HMR_6327
   citrulline [mitochondria] + H+ [inner mitochondria] -> citrulline [cytosol] + H+ [mitochondria]
   Genes: Slc25a15 or Slc25a2
   Evidence: PMID 14598172, 8132483

1172. HMR_7759
   citrulline [cytosol] <-> citrulline [Golgi apparatus]
   Genes: Sfxn3

1173. Citrulline Mitochondrial Transport via Proton Antiport (CITRtm), EC 3.2.1.14
   citrulline [mitochondria] <-> citrulline [cytosol]
   Genes: Slc25a15 or Slc25a2
   Evidence: PMID 14598172

1174. Mitochondrial Carrier (Mc) Tcdb:2.A.29.19.1 (r0947)
   citrulline [cytosol] + ornithine [mitochondria] -> citrulline [mitochondria] + ornithine [cytosol]
   Genes: Slc25a2
   Evidence: PMID 14770309, 14770310

1175. HMR_5844
   Na+ [extracellular] + ornithine [cytosol] + serine [extracellular] -> Na+ [cytosol] + ornithine [extracellular] + serine [cytosol]
   Genes: Slc7a6
   Evidence: PMID 14770309, 14770310

1176. HMR_5094
   ornithine [extracellular] -> ornithine [cytosol]
   Genes: Slc38a4 or Slc7a3 or Slc7a2 or Slc7a1
   Evidence: PMID 14770310, 11004451, 15465786, 16082501, 17466261, 7718542, 10049700, 10072483, 10391915, 10574970, 11311135, 11389679, 11557028, 11564694, 11742812, 11827462, 12117417, 12824232, 14574404, 7690540, 9751058, 9759917, 12883891, 16288981, 1904693, 4424190, 6432599, 9868191

1177. HMR_5849
   methionine [extracellular] + Na+ [extracellular] + ornithine [cytosol] -> methionine [cytosol] + Na+ [cytosol] + ornithine [extracellular]
   Genes: Slc7a6
   Evidence: PMID 14770309, 14770310

1178. HMR_5519
   methionine [cytosol] + valine [extracellular] <-> methionine [extracellular] + valine [cytosol]
   Genes: Slc7a5
   Evidence: PMID 14770309, 14770310

1179. HMR_5520
   methionine [cytosol] + threonine [extracellular] <-> methionine [extracellular] + threonine [cytosol]
   Genes: Slc7a5
   Evidence: PMID 14770309, 14770310

1180. HMR_5522
   isoleucine [cytosol] + methionine [extracellular] <-> isoleucine [extracellular] + methionine [cytosol]
   Genes: Slc7a5
   Evidence: PMID 14770309, 14770310

1181. HMR_5092
   isoleucine [cytosol] <-> isoleucine [extracellular]
   Genes: (Slc3a2 and Slc7a8) or Slc7a7 or Slc36a1 or Slc43a1 or Slc7a3 or Slc7a2 or Slc43a2 or Slc7a5 or Slc7a1
   Evidence: PMID 12930836, 16288981, 911815, 10049700, 10574970, 11389679, 11557028, 11564694, 12824232, 14574404

1182. HMR_5316
   isoleucine [extracellular] + Na+ [extracellular] -> isoleucine [cytosol] + Na+ [cytosol]
   Genes: Slc6a15 or Slc6a19
   Evidence: PMID 12930836, 17322374

1183. HMR_5511
   isoleucine [cytosol] + serine [extracellular] <-> isoleucine [extracellular] + serine [cytosol]
   Genes: Slc7a5
   Evidence: PMID 14770309, 14770310

1184. HMR_5532
   isoleucine [cytosol] + tryptophan [extracellular] <-> isoleucine [extracellular] + tryptophan [cytosol]
   Genes: Abca1 or Slc7a5
   Evidence: PMID 14770309, 14770310

1185. HMR_5541
   isoleucine [cytosol] + phenylalanine [extracellular] <-> isoleucine [extracellular] + phenylalanine [cytosol]
   Genes: Abca1 or Slc7a5
   Evidence: PMID 14770309, 14770310

1186. HMR_5549
   isoleucine [cytosol] + tyrosine [extracellular] <-> isoleucine [extracellular] + tyrosine [cytosol]
   Genes: Slc7a5
   Evidence: PMID 14770309, 14770310

1187. HMR_5562
   isoleucine [cytosol] + leucine [extracellular] <-> isoleucine [extracellular] + leucine [cytosol]
   Genes: Slc7a5
   Evidence: PMID 14770309, 14770310

1188. HMR_5567
   isoleucine [cytosol] + proline [extracellular] <-> isoleucine [extracellular] + proline [cytosol]
   Genes: Slc7a5
   Evidence: PMID 14770309, 14770310

1189. HMR_5574
   isoleucine [cytosol] + valine [extracellular] <-> isoleucine [extracellular] + valine [cytosol]
   Genes: Slc7a5
   Evidence: PMID 14770309, 14770310

1190. HMR_5576
   isoleucine [cytosol] + threonine [extracellular] <-> isoleucine [extracellular] + threonine [cytosol]
   Genes: Slc7a5
   Evidence: PMID 14770309, 14770310